Glycolysis in Pseudideonella sakaiensis

Class: Carbohydrate degradation. Proteins placed by automatic annotation (unreviewed entries).

Sub-pathway: D-glyceraldehyde 3-phosphate and glycerone phosphate from D-glucose
Step 2 of 4: glucose-6-phosphate isomerase (EC 5.3.1.9). Genes: pgi (ISF6_4130, A0A0K8P5Q6)
  alpha-D-glucose 6-phosphate = beta-D-fructose 6-phosphate [RHEA:11816]
Step 4 of 4: fructose-bisphosphate aldolase (EC 4.1.2.13). Genes: ISF6_2682 (A0A0K8P2E0), ISF6_3707 (A0A0K8P546)
  beta-D-fructose 1,6-bisphosphate = D-glyceraldehyde 3-phosphate + dihydroxyacetone phosphate [RHEA:14729]

Sub-pathway: D-glyceraldehyde 3-phosphate from glycerone phosphate
Step 1 of 1: triose-phosphate isomerase (EC 5.3.1.1). Genes: tpiA (ISF6_1345, A0A0K8NYU1)
  D-glyceraldehyde 3-phosphate = dihydroxyacetone phosphate [RHEA:18585]

Sub-pathway: pyruvate from D-glyceraldehyde 3-phosphate
Step 2 of 5: phosphoglycerate kinase (EC 2.7.2.3). Genes: pgk (ISF6_3710, A0A0K8P6D4)
  (2R)-3-phosphoglycerate + ATP = (2R)-3-phospho-glyceroyl phosphate + ADP [RHEA:14801]
Step 3 of 5: phosphoglycerate mutase (2,3-diphosphoglycerate-dependent) (EC 5.4.2.11); phosphoglycerate mutase (2,3-diphosphoglycerate-independent) (EC 5.4.2.12). Genes: gpmA (ISF6_2179, A0A0K8P1C4)
  (2R)-2-phosphoglycerate = (2R)-3-phosphoglycerate [RHEA:15901]
Step 4 of 5: phosphopyruvate hydratase (EC 4.2.1.11). Genes: eno (ISF6_1515, A0A0K8NZB7)
  (2R)-2-phosphoglycerate = phosphoenolpyruvate + H2O [RHEA:10164]
Step 5 of 5: pyruvate kinase (EC 2.7.1.40). Genes: ISF6_3709 (A0A0K8P5H5)
  pyruvate + ATP = phosphoenolpyruvate + ADP + H(+) [RHEA:18157]
